Organism: Gloeothece citriformis PCC 7424. Proteins placed by automatic annotation (unreviewed entries).

Sub-pathway: thiamine phosphate from 4-amino-2-methyl-5-diphosphomethylpyrimidine and 4-methyl-5-(2-phosphoethyl)-thiazole
Step 1 of 1: thiamine phosphate synthase (EC 2.5.1.3). Genes: thiE (PCC7424_2908, B7K9V6)
  4-methyl-5-(2-phosphooxyethyl)-thiazole + 4-amino-2-methyl-5-(diphosphooxymethyl)pyrimidine + H(+) = thiamine phosphate + diphosphate [RHEA:22328]
  2-(2-carboxy-4-methylthiazol-5-yl)ethyl phosphate + 4-amino-2-methyl-5-(diphosphooxymethyl)pyrimidine + 2 H(+) = thiamine phosphate + CO2 + diphosphate [RHEA:47848]
  2-[(2R,5Z)-2-carboxy-4-methylthiazol-5(2H)-ylidene]ethyl phosphate + 4-amino-2-methyl-5-(diphosphooxymethyl)pyrimidine + 2 H(+) = thiamine phosphate + CO2 + diphosphate [RHEA:47844]

Sub-pathway: thiamine diphosphate from thiamine phosphate
Step 1 of 1: thiamine-phosphate kinase (EC 2.7.4.16). Genes: thiL (PCC7424_0194, B7KAJ1)
  thiamine phosphate + ATP = thiamine diphosphate + ADP [RHEA:15913]

Not placed at a step:
Member: thiazole synthase (EC 2.8.1.10); glycine oxidase (EC 1.4.3.19). Genes: thiG (PCC7424_1568, B7K9N9)
  [ThiS sulfur-carrier protein]-C-terminal-Gly-aminoethanethioate + 2-iminoacetate + 1-deoxy-D-xylulose 5-phosphate = [ThiS sulfur-carrier protein]-C-terminal Gly-Gly + 2-[(2R,5Z)-2-carboxy-4-methylthiazol-5(2H)-ylidene]ethyl phosphate + 2 H2O + H(+) [RHEA:26297]
  glycine + O2 + H2O = glyoxylate + H2O2 + NH4(+) [RHEA:11532]
Member: aminopyrimidine aminohydrolase (EC 3.5.99.2). Genes: PCC7424_2909 (B7K9V7)
  4-amino-5-aminomethyl-2-methylpyrimidine + H2O = 4-amino-5-hydroxymethyl-2-methylpyrimidine + NH4(+) [RHEA:31799]
  thiamine + H2O = 5-(2-hydroxyethyl)-4-methylthiazole + 4-amino-5-hydroxymethyl-2-methylpyrimidine + H(+) [RHEA:17509]

Pathway: thiamine diphosphate biosynthesis (cofactor biosynthesis) in Gloeothece citriformis PCC 7424.
